Organism: Haloferax denitrificans ATCC 35960. Proteins placed by automatic annotation (unreviewed entries).

Sub-pathway: D-glyceraldehyde 3-phosphate and glycerone phosphate from D-glucose
Step 2 of 4: glucose-6-phosphate isomerase (EC 5.3.1.9). Genes: pgi (C438_01130, M0JK83)
  alpha-D-glucose 6-phosphate = beta-D-fructose 6-phosphate [RHEA:11816]

Sub-pathway: D-glyceraldehyde 3-phosphate from glycerone phosphate
Step 1 of 1: triose-phosphate isomerase (EC 5.3.1.1). Genes: tpiA (C438_04577, M0JGP7)
  D-glyceraldehyde 3-phosphate = dihydroxyacetone phosphate [RHEA:18585]

Sub-pathway: pyruvate from D-glyceraldehyde 3-phosphate
Step 1 of 5: glyceraldehyde-3-phosphate dehydrogenase (phosphorylating) (EC 1.2.1.12); glyceraldehyde-3-phosphate dehydrogenase (NAD(P)(+)) (phosphorylating) (EC 1.2.1.59). Genes: gap (C438_15356, M0IYE1)
  D-glyceraldehyde 3-phosphate + phosphate + NAD(+) = (2R)-3-phospho-glyceroyl phosphate + NADH + H(+) [RHEA:10300]
  D-glyceraldehyde 3-phosphate + phosphate + NADP(+) = (2R)-3-phospho-glyceroyl phosphate + NADPH + H(+) [RHEA:10296]
Step 2 of 5: phosphoglycerate kinase (EC 2.7.2.3). Genes: pgk (C438_15346, M0J138)
  (2R)-3-phosphoglycerate + ATP = (2R)-3-phospho-glyceroyl phosphate + ADP [RHEA:14801]
Step 3 of 5: phosphoglycerate mutase (2,3-diphosphoglycerate-dependent) (EC 5.4.2.11); phosphoglycerate mutase (2,3-diphosphoglycerate-independent) (EC 5.4.2.12). Genes: gpmI (C438_13163, M0J7C9)
  (2R)-2-phosphoglycerate = (2R)-3-phosphoglycerate [RHEA:15901]
Step 4 of 5: phosphopyruvate hydratase (EC 4.2.1.11). Genes: eno (C438_10813, M0J9W7)
  (2R)-2-phosphoglycerate = phosphoenolpyruvate + H2O [RHEA:10164]
Step 5 of 5: pyruvate kinase (EC 2.7.1.40). Genes: C438_18770 (M0IYL0)
  pyruvate + ATP = phosphoenolpyruvate + ADP + H(+) [RHEA:18157]

Pathway: glycolysis (carbohydrate degradation) in Haloferax denitrificans ATCC 35960.
